Pantothenate and CoA biosynthesis - Thermodesulfobacterium commune
KEGG pathway tcm00770
Organism: Thermodesulfobacterium commune (Prokaryotes > Bacteria > Thermodesulfobacteriota > Thermodesulfobacterium)
Derived from the reference map by orthology, which does not show that the pathway is active here.
Class: Metabolism > Metabolism of cofactors and vitamins

Pantothenate biosynthesis, valine/L-aspartate => pantothenate (module M00119, complete in this genome):
1) L-Valine <=> 3-Methyl-2-oxobutanoic acid. L-Valine + 2-Oxoglutarate <=> 3-Methyl-2-oxobutanoic acid + L-Glutamate (R01214, EC 2.6.1.42). Catalysed by branched-chain amino acid aminotransferase: HL41_03820.
2) 3-Methyl-2-oxobutanoic acid => 2-Dehydropantoate. 5,10-Methylenetetrahydrofolate + 3-Methyl-2-oxobutanoic acid + H2O <=> Tetrahydrofolate + 2-Dehydropantoate (R01226, EC 2.1.2.11). Catalysed by 3-methyl-2-oxobutanoate hydroxymethyltransferase: HL41_05980.
3) 2-Dehydropantoate <=> (R)-Pantoate. (R)-Pantoate + NADP+ <=> 2-Dehydropantoate + NADPH + H+ (R02472, EC 1.1.1.169). Catalysed by 2-dehydropantoate 2-reductase: HL41_02520.
4) New starting compound: L-Aspartate => beta-Alanine. L-Aspartate <=> beta-Alanine + CO2 (R00489, EC 4.1.1.11). Catalysed by aspartate 1-decarboxylase: HL41_09055.
5) (R)-Pantoate + beta-Alanine => Pantothenate. ATP + (R)-Pantoate + beta-Alanine <=> AMP + Diphosphate + Pantothenate (R02473, EC 6.3.2.1). Catalysed by pantoate--beta-alanine ligase: HL41_09050.

Coenzyme A biosynthesis, pantothenate => CoA (module M00120, complete in this genome):
1) Pantothenate => D-4'-Phosphopantothenate. ATP + Pantothenate <=> ADP + D-4'-Phosphopantothenate (R03018, EC 2.7.1.33). Catalysed by type III pantothenate kinase: HL41_02025.
2) D-4'-Phosphopantothenate => (R)-4'-Phosphopantothenoyl-L-cysteine. CTP + D-4'-Phosphopantothenate + L-Cysteine <=> CMP + Diphosphate + (R)-4'-Phosphopantothenoyl-L-cysteine (R04231, EC 6.3.2.5). Catalysed by phosphopantothenoylcysteine decarboxylase / phosphopantothenate---cysteine ligase: HL41_07815.
3) (R)-4'-Phosphopantothenoyl-L-cysteine => Pantetheine 4'-phosphate. (R)-4'-Phosphopantothenoyl-L-cysteine <=> Pantetheine 4'-phosphate + CO2 (R03269, EC 4.1.1.36). Catalysed by phosphopantothenoylcysteine decarboxylase / phosphopantothenate---cysteine ligase: HL41_07815.
4) Pantetheine 4'-phosphate <=> Dephospho-CoA. ATP + Pantetheine 4'-phosphate <=> Diphosphate + Dephospho-CoA (R03035, EC 2.7.7.3). Catalysed by pantetheine-phosphate adenylyltransferase: coaD (HL41_01660).
5) Dephospho-CoA => CoA. ATP + Dephospho-CoA <=> ADP + CoA (R00130, EC 2.7.1.24). Catalysed by dephospho-CoA kinase: HL41_05875.

Further reactions:
* Pantetheine 4'-phosphate <=> Dephospho-CoA. Dephospho-CoA + H2O <=> Pantetheine 4'-phosphate + AMP (R03036, EC 3.6.1.9). Catalysed by nucleoside triphosphate diphosphatase: HL41_01250.
* CoA + Apo-[acyl-carrier protein] => Acyl-carrier protein + Adenosine 3',5'-bisphosphate. CoA + Apo-[acyl-carrier protein] <=> Adenosine 3',5'-bisphosphate + Acyl-carrier protein (R01625, EC 2.7.8.7). Catalysed by holo-[acyl-carrier protein] synthase: HL41_00180.
* Pyruvate => (S)-2-Acetolactate. (S)-2-Acetolactate + CO2 <=> 2 Pyruvate (R00226, EC 2.2.1.6). Catalysed by acetolactate synthase I/II/III large subunit: HL41_05655; acetolactate synthase I/III small subunit: HL41_05660.
* (S)-2-Acetolactate => (R)-2,3-Dihydroxy-3-methylbutanoate. (R)-2,3-Dihydroxy-3-methylbutanoate + NADP+ <=> (S)-2-Acetolactate + NADPH + H+ (R04439, EC 1.1.1.86). Catalysed by ketol-acid reductoisomerase: HL41_08870.
* (R)-2,3-Dihydroxy-3-methylbutanoate => 3-Methyl-2-oxobutanoic acid. (R)-2,3-Dihydroxy-3-methylbutanoate <=> 3-Methyl-2-oxobutanoic acid + H2O (R04441, EC 4.2.1.9). Catalysed by dihydroxy-acid dehydratase: HL41_05005.
* Pantetheine => Pantetheine 4'-phosphate. ATP + Pantetheine <=> ADP + Pantetheine 4'-phosphate (R02971, EC 2.7.1.33). Catalysed by type III pantothenate kinase: HL41_02025.
* N-((R)-Pantothenoyl)-L-cysteine => (R)-4'-Phosphopantothenoyl-L-cysteine. ATP + N-((R)-Pantothenoyl)-L-cysteine <=> ADP + (R)-4'-Phosphopantothenoyl-L-cysteine (R04391, EC 2.7.1.33). Catalysed by type III pantothenate kinase: HL41_02025.

Compounds on the reference map, across all species:
CoA; Pyruvate; L-Aspartate; Adenosine 3',5'-bisphosphate; L-Cysteine; beta-Alanine; Uracil; 3-Methyl-2-oxobutanoic acid; L-Valine; Acyl-carrier protein; 5,6-Dihydrouracil; (R)-Pantoate; Spermine; Pantetheine; Pantothenate; Dephospho-CoA; 2-Dehydropantoate; (R)-4-Dehydropantoate; (R)-3,3-Dimethylmalate; Pantetheine 4'-phosphate; 3-Ureidopropionate; D-4'-Phosphopantothenate; Apo-[acyl-carrier protein]; N-((R)-Pantothenoyl)-L-cysteine; (R)-2,3-Dihydroxy-3-methylbutanoate; (R)-4'-Phosphopantothenoyl-L-cysteine; 3-Aminopropanal; Pantothenol; (S)-2-Acetolactate; (R)-4-Phosphopantoate

Modules complete in this genome:
* Valine/isoleucine biosynthesis, pyruvate => valine / 2-oxobutanoate => isoleucine (M00019)
* Pantothenate biosynthesis, valine/L-aspartate => pantothenate (M00119)
* Coenzyme A biosynthesis, pantothenate => CoA (M00120)

Related pathways:
* Glycolysis / Gluconeogenesis; Pyrimidine metabolism; Alanine, aspartate and glutamate metabolism; Cysteine and methionine metabolism; Arginine and proline metabolism; beta-Alanine metabolism; Propanoate metabolism
